Biotin biosynthesis in Spiroplasma chrysopicola DF-1

Genome GCF_000400935.1 (Mycoplasmota); 1 of 8 orthologous groups present.

- BioF, 7-keto-8-aminopelargonate synthetase (COG0156; EC 2.3.1.47): SCHRY_RS02225 (WP_016338839.1, 398 aa)
  6-carboxyhexanoyl-[ACP] + L-alanine + H(+) = (8S)-8-amino-7-oxononanoate + holo-[ACP] + CO2
Not found in this genome: UbiE (COG2226), CypX (COG2124), BioW (COG1424), BioA (COG0161), BioD (COG0132), BioB (COG0502), BirA2 (COG0340)
